Organism: Lotus japonicus
Source: MapMan bin assignment (MapMan store resource 543)

Genes assigned to this bin (1):
- lotjagi5g1v0333200

MapMan bin: Protein translocation > chloroplast > thylakoid membrane Tat translocation system > component cpTatC
Identifier: 23.1.6.3
Parent bin: Protein translocation > chloroplast > thylakoid membrane Tat translocation system
